# Protein modification > lipidation > glycophosphatidylinositol (GPI) anchor addition > GPI pre-assembly > GPI N-acetylglucosamine transferase complex

Organism: Cucumis sativus L.
Source: MapMan bin assignment (PLAZA 5.0)

Protein modification > lipidation > glycophosphatidylinositol (GPI) anchor addition > GPI pre-assembly > GPI N-acetylglucosamine transferase complex > component PIG-A (1):
- CsaV3_1G042370

Protein modification > lipidation > glycophosphatidylinositol (GPI) anchor addition > GPI pre-assembly > GPI N-acetylglucosamine transferase complex > component PIG-C (1):
- CsaV3_1G018460

Protein modification > lipidation > glycophosphatidylinositol (GPI) anchor addition > GPI pre-assembly > GPI N-acetylglucosamine transferase complex > component PIG-H (1):
- CsaV3_3G000210

Protein modification > lipidation > glycophosphatidylinositol (GPI) anchor addition > GPI pre-assembly > GPI N-acetylglucosamine transferase complex > component PIG-P (1):
CsaV3_3G010340

Protein modification > lipidation > glycophosphatidylinositol (GPI) anchor addition > GPI pre-assembly > GPI N-acetylglucosamine transferase complex > component PIG-Q (1):
- CsaV3_4G022060

Identifier: 18.3.4.1.1
Parent bin: Protein modification > lipidation > glycophosphatidylinositol (GPI) anchor addition > GPI pre-assembly
Child terms with annotated genes: Protein modification > lipidation > glycophosphatidylinositol (GPI) anchor addition > GPI pre-assembly > GPI N-acetylglucosamine transferase complex > component PIG-A (1); Protein modification > lipidation > glycophosphatidylinositol (GPI) anchor addition > GPI pre-assembly > GPI N-acetylglucosamine transferase complex > component PIG-C (1); Protein modification > lipidation > glycophosphatidylinositol (GPI) anchor addition > GPI pre-assembly > GPI N-acetylglucosamine transferase complex > component PIG-H (1); Protein modification > lipidation > glycophosphatidylinositol (GPI) anchor addition > GPI pre-assembly > GPI N-acetylglucosamine transferase complex > component PIG-P (1); Protein modification > lipidation > glycophosphatidylinositol (GPI) anchor addition > GPI pre-assembly > GPI N-acetylglucosamine transferase complex > component PIG-Q (1)
